Nucleotide excision repair - Frondihabitans sucicola
KEGG pathway fsb03420
Organism: Frondihabitans sucicola (Prokaryotes > Bacteria > Actinomycetota > Frondihabitans)
Genes are placed on KEGG's reference pathway by orthology. The organism may not use every step.
Class: Genetic Information Processing > Replication and repair

## Genes
  mfd (GCM10025867_18660): transcription-repair-coupling factor [K03723; EC 5.6.2.4]
  uvrA (GCM10025867_28630): UvrABC system protein A [K03701]
  uvrB (GCM10025867_28650): UvrABC system protein B [K03702]
  uvrC (GCM10025867_28610): UvrABC system protein C [K03703]
  uvrD (GCM10025867_13890): DNA helicase [K03657; EC 5.6.2.4]
  GCM10025867_20920: ATP-dependent DNA helicase [K03657; EC 5.6.2.4]
  GCM10025867_20950: hypothetical protein [K03657; EC 5.6.2.4]
  GCM10025867_28710: hypothetical protein [K02335; EC 2.7.7.7]
  ligA1 (GCM10025867_21290): DNA ligase 1 [K01972; EC 6.5.1.2]
  GCM10025867_15530: helicase [K10843; EC 5.6.2.4]
